Pathway: Phosphotransferase system (PTS) - Pseudarthrobacter oxydans
KEGG pathway pok02060
Organism: Pseudarthrobacter oxydans (Prokaryotes > Bacteria > Actinomycetota > Pseudarthrobacter)
Derived from the reference map by orthology, which does not show that the pathway is active here.
Class: Environmental Information Processing > Membrane transport

Interactions and regulation (reference wiring, genes placed by orthology)
  ptsP activates SMD14_02190 [ptsH]/SMD14_10365 [ptsH] by phosphorylation.
  SMD14_02190 [ptsH]/SMD14_10365 [ptsH] activates SMD14_18165 [crr], SMD14_18175 [nagE], SMD14_19510 [mtlA] and the complex of SMD14_05115 [ulaA] + SMD14_05125 [ulaC] + SMD14_05120 [ulaB] by phosphorylation.
  SMD14_18165 [crr] is linked to D-Glucose 6-phosphate (relation type not given).
  SMD14_18175 [nagE] is linked to N-Acetyl-D-glucosamine 6-phosphate (relation type not given).
  SMD14_18165 [crr] is linked to Maltose 6'-phosphate/D-Glucose 6-phosphate (relation type not given).
  SMD14_18165 [crr] is linked to Arbutin 6-phosphate/Salicin 6-phosphate/6-Phospho-beta-D-glucosyl-(1,4)-D-glucose (relation type not given).
  SMD14_18165 [crr] is linked to N-Acetylmuramic acid 6-phosphate (relation type not given).
  SMD14_18165 [crr] is linked to alpha,alpha'-Trehalose 6-phosphate (relation type not given).
  SMD14_19510 [mtlA] is linked to D-Mannitol 1-phosphate (relation type not given).
  The complex of SMD14_05115 [ulaA] + SMD14_05125 [ulaC] + SMD14_05120 [ulaB] is linked to L-Ascorbate 6-phosphate (relation type not given).
  SMD14_02190 [ptsH]/SMD14_10365 [ptsH] activates SMD14_02195 [fruA]/SMD14_13995 [fruB] by phosphorylation.
  D-Glucose is linked to SMD14_18165 [crr] (relation type not given).
  SMD14_02200 [fruK] is linked to beta-D-Fructose 1,6-bisphosphate (relation type not given).
  N-Acetyl-D-glucosamine is linked to SMD14_18175 [nagE] (relation type not given).
  Maltose/D-Glucose is linked to SMD14_18165 [crr] (relation type not given).
  Arbutin/Salicin/Cellobiose is linked to SMD14_18165 [crr] (relation type not given).
  alpha,alpha-Trehalose is linked to SMD14_18165 [crr] (relation type not given).
  N-Acetylmuramate is linked to SMD14_18165 [crr] (relation type not given).
  Mannitol is linked to SMD14_19510 [mtlA] (relation type not given).
  Ascorbate is linked to the complex of SMD14_05115 [ulaA] + SMD14_05125 [ulaC] + SMD14_05120 [ulaB] (relation type not given).

Genes
  ptsP (SMD14_19520): phosphoenolpyruvate--protein phosphotransferase [K08483; EC 2.7.3.9]
  SMD14_02190: HPr family phosphocarrier protein [K02784]
  SMD14_10365: HPr family phosphocarrier protein [K02784]
  SMD14_18165: PTS glucose transporter subunit IIA [K02777; EC 2.7.1.-]
  SMD14_18175: PTS transporter subunit EIIC [K02804; EC 2.7.1.193]
  SMD14_19510: PTS mannitol transporter subunit IICBA [K02800; EC 2.7.1.197]
  SMD14_05125: PTS sugar transporter subunit IIA [K02821; EC 2.7.1.194]
  SMD14_05120: PTS sugar transporter subunit IIB [K02822; EC 2.7.1.194]
  SMD14_05115: PTS ascorbate transporter subunit IIC [K03475]
  SMD14_02195: fructose-specific PTS transporter subunit EIIC [K02770; EC 2.7.1.202]
  SMD14_13995: PTS sugar transporter subunit IIA [K02768; EC 2.7.1.202]
  SMD14_02200: hexose kinase [K00882; EC 2.7.1.56]
